A KEGG organism pathway
Organism: Staphylococcus schweitzeri (Prokaryotes > Bacteria > Bacilli > Staphylococcus)
Projected from a reference pathway through KEGG orthologs, so not all of it need apply to this organism.

Genes
- rpoB (NCTC13712_00495): DNA-directed RNA polymerase subunit beta [K03043; EC 2.7.7.6]
- rpoC (NCTC13712_00496): DNA-directed RNA polymerase subunit beta' [K03046; EC 2.7.7.6]
- rpoA (NCTC13712_02172): DNA-directed RNA polymerase subunit alpha [K03040; EC 2.7.7.6]
- rpoZ (NCTC13712_01155): DNA-directed RNA polymerase subunit omega [K03060; EC 2.7.7.6]
- rpoE (NCTC13712_02069): RNAP delta factor [K03048]

This pathway is RNA polymerase - Staphylococcus schweitzeri.
KEGG pathway ssh03020
Class: Genetic Information Processing > Transcription
